MapMan bin: Protein biosynthesis > ribosome biogenesis > small ribosomal subunit (SSU) > SSU processome > pre-40S ribosomal subunit nuclear assembly > UtpB module > assembly factor (UTP21)
Species: Sequoiadendron giganteum
Database: MapMan bin assignment (PLAZA 5.0)
Identifier: 17.1.3.2.1.3.2
Parent bin: Protein biosynthesis > ribosome biogenesis > small ribosomal subunit (SSU) > SSU processome > pre-40S ribosomal subunit nuclear assembly > UtpB module

Genes assigned to this bin (1):
- SEGI_16871
